One carbon pool by folate - Gordonia alkanivorans
KEGG pathway gav00670
Organism: Gordonia alkanivorans (Prokaryotes > Bacteria > Actinomycetota > Gordonia)
Projected from a reference pathway through KEGG orthologs, so not all of it need apply to this organism.
Class: Metabolism > Metabolism of cofactors and vitamins

C1-unit interconversion, prokaryotes (module M00140, partly present):
Step 1: Tetrahydrofolate <=> 5,10-Methylenetetrahydrofolate. 5,10-Methylenetetrahydrofolate + Glycine + H2O <=> Tetrahydrofolate + L-Serine (R00945, EC 2.1.2.1). Catalysed by glycine hydroxymethyltransferase: C5O27_18390, C5O27_19600.
Step 2: 5,10-Methylenetetrahydrofolate <=> 5,10-Methenyltetrahydrofolate. 5,10-Methylenetetrahydrofolate + NADP+ <=> 5,10-Methenyltetrahydrofolate + NADPH (R01220, EC 1.5.1.5). Catalysed by methylenetetrahydrofolate dehydrogenase (NADP+) / methenyltetrahydrofolate cyclohydrolase: C5O27_19190.
Step 3: 5,10-Methenyltetrahydrofolate <=> 10-Formyltetrahydrofolate. 5,10-Methenyltetrahydrofolate + H2O <=> 10-Formyltetrahydrofolate + H+ (R01655, EC 3.5.4.9). Catalysed by methylenetetrahydrofolate dehydrogenase (NADP+) / methenyltetrahydrofolate cyclohydrolase: C5O27_19190.
Step 4: 10-Formyltetrahydrofolate <=> Tetrahydrofolate. Reaction R00943. No gene is listed for this step.

Further reactions:
5-Methyltetrahydrofolate <=> Tetrahydrofolate. 5-Methyltetrahydrofolate + L-Homocysteine <=> Tetrahydrofolate + L-Methionine (R00946, EC 2.1.1.13). Catalysed by 5-methyltetrahydrofolate--homocysteine methyltransferase: metH (C5O27_14970).
Tetrahydrofolate <=> 5,10-Methylenetetrahydrofolate. [Protein]-S8-aminomethyldihydrolipoyllysine + Tetrahydrofolate <=> Dihydrolipoylprotein + 5,10-Methylenetetrahydrofolate + Ammonia (R04125, EC 2.1.2.10). Catalysed by glycine cleavage system T protein (aminomethyltransferase): gcvT (C5O27_12195).
5,10-Methylenetetrahydrofolate <=> Dihydrofolate. dUMP + 5,10-Methylenetetrahydrofolate <=> Dihydrofolate + dTMP (R02101, EC 2.1.1.45). Catalysed by thymidylate synthase: C5O27_13680.
Dihydrofolate <=> Tetrahydrofolate. Tetrahydrofolate + NAD+ <=> Dihydrofolate + NADH + H+ (R00936, EC 1.5.1.3). Catalysed by dihydrofolate reductase: C5O27_13685.
Dihydrofolate <=> Tetrahydrofolate. Tetrahydrofolate + NADP+ <=> Dihydrofolate + NADPH + H+ (R00939, EC 1.5.1.3). Catalysed by dihydrofolate reductase: C5O27_13685.
5,10-Methylenetetrahydrofolate <=> Tetrahydrofolate. 5,10-Methylenetetrahydrofolate + dUMP + NADPH + H+ <=> Tetrahydrofolate + dTMP + NADP+ (R06613, EC 2.1.1.148). Catalysed by thymidylate synthase (FAD): thyX (C5O27_13705).
5,10-Methylenetetrahydrofolate => 5-Methyltetrahydrofolate. 5-Methyltetrahydrofolate + NAD+ <=> 5,10-Methylenetetrahydrofolate + NADH + H+ (R07168, EC 1.5.1.54). Catalysed by methylenetetrahydrofolate reductase (NADH): C5O27_12400.
5,10-Methenyltetrahydrofolate => Folinic acid. Folinic acid <=> 5,10-Methenyltetrahydrofolate + H2O (R02300, EC 2.1.2.10). Catalysed by glycine cleavage system T protein (aminomethyltransferase): gcvT.
Folinic acid => 5,10-Methenyltetrahydrofolate. ATP + Folinic acid + H+ <=> ADP + Orthophosphate + 5,10-Methenyltetrahydrofolate (R02301, EC 6.3.3.2). Catalysed by 5-formyltetrahydrofolate cyclo-ligase: C5O27_20575.
5,10-Methenyltetrahydrofolate => Tetrahydrofolate. 5'-Phosphoribosylglycinamide + 5,10-Methenyltetrahydrofolate + H2O <=> 5'-Phosphoribosyl-N-formylglycinamide + Tetrahydrofolate (R04326, EC 2.1.2.2). Catalysed by phosphoribosylglycinamide formyltransferase 1: C5O27_20790.
10-Formyltetrahydrofolate => Tetrahydrofolate. 10-Formyltetrahydrofolate + H2O <=> Formate + Tetrahydrofolate (R00944, EC 3.5.1.10). Catalysed by formyltetrahydrofolate deformylase: purU (C5O27_01375).
10-Formyltetrahydrofolate => Tetrahydrofolate. L-Methionyl-tRNA + 10-Formyltetrahydrofolate <=> Tetrahydrofolate + N-Formylmethionyl-tRNA (R03940, EC 2.1.2.9). Catalysed by methionyl-tRNA formyltransferase: C5O27_14515.
10-Formyltetrahydrofolate <=> Tetrahydrofolate. 10-Formyltetrahydrofolate + 5'-Phosphoribosylglycinamide <=> Tetrahydrofolate + 5'-Phosphoribosyl-N-formylglycinamide (R04325, EC 2.1.2.2). Catalysed by phosphoribosylglycinamide formyltransferase 1: C5O27_20790.
10-Formyltetrahydrofolate <=> Tetrahydrofolate. 10-Formyltetrahydrofolate + 1-(5'-Phosphoribosyl)-5-amino-4-imidazolecarboxamide <=> Tetrahydrofolate + 1-(5'-Phosphoribosyl)-5-formamido-4-imidazolecarboxamide (R04560, EC 2.1.2.3). Catalysed by phosphoribosylaminoimidazolecarboxamide formyltransferase / IMP cyclohydrolase: purH (C5O27_20785).
Folate => Tetrahydrofolate. Tetrahydrofolate + 2 NAD+ <=> Folate + 2 NADH + 2 H+ (R00937, EC 1.5.1.3). Catalysed by dihydrofolate reductase: C5O27_13685.
Folate => Tetrahydrofolate. Tetrahydrofolate + 2 NADP+ <=> Folate + 2 NADPH + 2 H+ (R00940, EC 1.5.1.3). Catalysed by dihydrofolate reductase: C5O27_13685.
Folate <=> Dihydrofolate. Dihydrofolate + NAD+ <=> Folate + NADH + H+ (R02235, EC 1.5.1.3). Catalysed by dihydrofolate reductase: C5O27_13685.
Folate <=> Dihydrofolate. Dihydrofolate + NADP+ <=> Folate + NADPH + H+ (R02236, EC 1.5.1.3). Catalysed by dihydrofolate reductase: C5O27_13685.

Modules complete in this genome:
Tetrahydrofolate biosynthesis, GTP => THF (M00126)
Betaine biosynthesis, choline => betaine (M00555)
Glycine cleavage system (M00621)
